A KEGG organism pathway
Organism: Bacteroides salyersiae (Prokaryotes > Bacteria > Bacteroidota > Bacteroides)
Genes are placed on KEGG's reference pathway by orthology. The organism may not use every step.
Only part of this genome's gene assignments is listed here.

Reactions
* L-Aspartate => L-Asparagine. ATP + L-Aspartate + Ammonia <=> AMP + Diphosphate + L-Asparagine (R00483, EC 6.3.1.1). Catalysed by aspartate--ammonia ligase: asnA (K6V25_20915).
* L-Asparagine => L-Aspartate. L-Asparagine + H2O <=> L-Aspartate + Ammonia (R00485, EC 3.5.1.1). Catalysed by L-asparaginase: ansB (K6V25_02215), K6V25_07175, K6V25_12705.
* Dhurrin => (S)-4-Hydroxymandelonitrile. Dhurrin + H2O <=> (S)-4-Hydroxymandelonitrile + beta-D-Glucose (R10035, EC 3.2.1.21). Catalysed by beta-glucosidase: K6V25_01185, K6V25_01290, K6V25_02580, K6V25_04165, K6V25_04700, K6V25_05235, K6V25_05240, K6V25_05895, K6V25_08555, K6V25_09840, K6V25_19960.
* Glycine <=> L-Serine. 5,10-Methylenetetrahydrofolate + Glycine + H2O <=> Tetrahydrofolate + L-Serine (R00945, EC 2.1.2.1). Catalysed by glycine hydroxymethyltransferase: K6V25_14785.
* Prunasin => Mandelonitrile. Prunasin + H2O <=> Mandelonitrile + D-Glucose (R02558, EC 3.2.1.21). Catalysed by beta-glucosidase: K6V25_01185, K6V25_01290, K6V25_02580, K6V25_04165, K6V25_04700, K6V25_05235, K6V25_05240, K6V25_05895, K6V25_08555, K6V25_09840, K6V25_19960.
* Amygdalin => Prunasin. Prunasin + D-Glucose <=> Amygdalin + H2O (R02985, EC 3.2.1.21). Catalysed by beta-glucosidase: K6V25_01185, K6V25_01290, K6V25_02580, K6V25_04165, K6V25_04700, K6V25_05235, K6V25_05240, K6V25_05895, K6V25_08555, K6V25_09840, K6V25_19960.
* Lotaustralin => (2R)-2-Hydroxy-2-methylbutanenitrile. Lotaustralin + H2O <=> (2R)-2-Hydroxy-2-methylbutanenitrile + beta-D-Glucose (R10039, EC 3.2.1.21). Catalysed by beta-glucosidase: K6V25_01185, K6V25_01290, K6V25_02580, K6V25_04165, K6V25_04700, K6V25_05235, K6V25_05240, K6V25_05895, K6V25_08555, K6V25_09840, K6V25_19960.
* Linamarin => Acetone cyanohydrin. Linamarin + H2O <=> Acetone cyanohydrin + beta-D-Glucose (R10040, EC 3.2.1.21). Catalysed by beta-glucosidase: K6V25_01185, K6V25_01290, K6V25_02580, K6V25_04165, K6V25_04700, K6V25_05235, K6V25_05240, K6V25_05895, K6V25_08555, K6V25_09840, K6V25_19960.

The pathway described above: Cyanoamino acid metabolism - Bacteroides salyersiae
KEGG pathway bsal00460
Class: Metabolism > Metabolism of other amino acids
